A KEGG organism pathway
Organism: Microterricola viridarii (Prokaryotes > Bacteria > Actinomycetota > Microterricola)
Genes are placed on KEGG's reference pathway by orthology. The organism may not use every step.

[Reactions]
6-Deoxy-6-sulfo-D-fructose => 6-Deoxy-6-sulfo-D-fructose 1-phosphate. ATP + 6-Deoxy-6-sulfo-D-fructose <=> ADP + 6-Deoxy-6-sulfo-D-fructose 1-phosphate (R10970, EC 2.7.1.184). Catalysed by sulfofructose kinase: AWU67_04925.
(2R)-3-Sulfolactate <=> 3-Sulfopyruvate. (2R)-3-Sulfolactate + NAD+ <=> 3-Sulfopyruvate + NADH + H+ (R07136, EC 1.1.1.37). Catalysed by malate dehydrogenase: AWU67_00270.

This pathway is Sulfoquinovose metabolism - Microterricola viridarii.
KEGG pathway mvd00566
